Organism: Corynebacterium terpenotabidum Y-11. Proteins placed by automatic annotation (unreviewed entries).

Other members. Genes: A606_09775 (S4XG87), A606_09795 (S4XLW0)

Pathway: mycobactin biosynthesis (siderophore biosynthesis) in Corynebacterium terpenotabidum Y-11.
